Organism: Solanum lycopersicum
Source: MapMan bin assignment (PLAZA 5.0)

Subgroup 1 (1):
- LOC101254258 (protein GRIP)

Subgroup 2 (1):
- LOC101266645 (CASP-like protein)

Subgroup 3 (1):
LOC101257537

Subgroup 4 (1):
- LOC101247258 (golgin candidate 4)

Subgroup 5 (1):
- LOC101249736 (golgin candidate 5)

Subgroup 6 (3):
Solyc02g084490.1, Solyc08g081410.3, Solyc02g075610.4

MapMan bin: Vesicle trafficking > post-Golgi trafficking > vesicle tethering > Golgin-mediated tethering
Identifier: 22.3.4.10
Parent bin: Vesicle trafficking > post-Golgi trafficking > vesicle tethering
Child terms with annotated genes: Vesicle trafficking > post-Golgi trafficking > vesicle tethering > Golgin-mediated tethering > golgin (GRIP) (1); Vesicle trafficking > post-Golgi trafficking > vesicle tethering > Golgin-mediated tethering > golgin (CASP) (1); Vesicle trafficking > post-Golgi trafficking > vesicle tethering > Golgin-mediated tethering > golgin (GC1) (1); Vesicle trafficking > post-Golgi trafficking > vesicle tethering > Golgin-mediated tethering > golgin (GC3/GC4) (1); Vesicle trafficking > post-Golgi trafficking > vesicle tethering > Golgin-mediated tethering > golgin (GC5/TMF) (1); Vesicle trafficking > post-Golgi trafficking > vesicle tethering > Golgin-mediated tethering > golgin (GC6) (3)
